# Propanoate metabolism - Corynebacterium hadale
KEGG pathway chad00640
Organism: Corynebacterium hadale (Prokaryotes > Bacteria > Actinomycetota > Corynebacterium)
Derived from the reference map by orthology, which does not show that the pathway is active here.
Class: Metabolism > Carbohydrate metabolism

Reactions
  Propanoyl-CoA => (S)-Methylmalonyl-CoA. ATP + Propanoyl-CoA + HCO3- <=> ADP + Orthophosphate + (S)-Methylmalonyl-CoA (R01859, EC 6.4.1.3). Catalysed by acetyl-CoA/propionyl-CoA/long-chain acyl-CoA carboxylase, biotin carboxylase, biotin carboxyl carrier protein: accC1 (CHAD_02440), accC3 (CHAD_03980); propionyl-CoA/long-chain acyl-CoA carboxylase carboxyl transferase subunit: accD1 (CHAD_02670), accD2 (CHAD_02790); acyl-CoA carboxylase epsilon subunit: CHAD_02665.
  Oxaloacetate + Propanoyl-CoA <=> 2-Methylcitrate. 2-Methylcitrate + CoA <=> Propanoyl-CoA + Oxaloacetate + H2O (R00931, EC 2.3.3.5). Catalysed by 2-methylcitrate synthase: prpC2 (CHAD_02410).
  2-Methylcitrate => (Z)-But-2-ene-1,2,3-tricarboxylate. 2-Methylcitrate <=> (Z)-But-2-ene-1,2,3-tricarboxylate + H2O (R04424, EC 4.2.1.79). Catalysed by 2-methylcitrate dehydratase: prpD (CHAD_02400).
  (Z)-But-2-ene-1,2,3-tricarboxylate <=> (2S,3R)-3-Hydroxybutane-1,2,3-tricarboxylate. (2S,3R)-3-Hydroxybutane-1,2,3-tricarboxylate <=> (Z)-But-2-ene-1,2,3-tricarboxylate + H2O (R04425, EC 4.2.1.99). Catalysed by aconitate hydratase A / 2-methylisocitrate dehydratase: acn (CHAD_06405).
  (2S,3R)-3-Hydroxybutane-1,2,3-tricarboxylate <=> Succinate. (2S,3R)-3-Hydroxybutane-1,2,3-tricarboxylate <=> Pyruvate + Succinate (R00409, EC 4.1.3.30). Catalysed by methylisocitrate lyase: bcpA (CHAD_02405).
  Propanoyl phosphate <=> Propanoyl-CoA. Propanoyl-CoA + Orthophosphate <=> Propanoyl phosphate + CoA (R00921, EC 2.3.1.8). Catalysed by phosphate acetyltransferase: pta (CHAD_10800).
  2-Oxobutanoate <=> Propanoyl-CoA. 2-Oxobutanoate + CoA <=> Propanoyl-CoA + Formate (R06987, EC 2.3.1.54). Catalysed by formate C-acetyltransferase: pflB2 (CHAD_06145).
  Enzyme N6-(dihydrolipoyl)lysine => Enzyme N6-(lipoyl)lysine. Enzyme N6-(dihydrolipoyl)lysine + NAD+ <=> Enzyme N6-(lipoyl)lysine + NADH + H+ (R07618, EC 1.8.1.4). Catalysed by dihydrolipoyl dehydrogenase: lpd (CHAD_01095).
  Propanoate <=> Propanoyl phosphate. ATP + Propanoate <=> ADP + Propanoyl phosphate (R01353, EC 2.7.2.1). Catalysed by acetate kinase: ackA (CHAD_10795).
  Propenoyl-CoA => Propanoyl-CoA. Propanoyl-CoA + NADP+ <=> Propenoyl-CoA + NADPH + H+ (R00919, EC 1.3.1.-). Catalysed by acrylyl-CoA reductase (NADPH): acuI (CHAD_12445).
  Acetyl-CoA => Malonyl-CoA. ATP + Acetyl-CoA + HCO3- <=> ADP + Orthophosphate + Malonyl-CoA (R00742, EC 6.4.1.2). Catalysed by acetyl-CoA carboxylase, biotin carboxylase subunit: accC2 (CHAD_03340); acetyl-CoA carboxylase biotin carboxyl carrier protein: accB (CHAD_03335); acetyl-CoA/propionyl-CoA/long-chain acyl-CoA carboxylase, biotin carboxylase, biotin carboxyl carrier protein: accC1, accC3.
  2-Hydroxybutanoic acid <=> 2-Oxobutanoate. 2-Hydroxybutanoic acid + NAD+ <=> 2-Oxobutanoate + NADH + H+ (R01000, EC 1.1.1.27). Catalysed by L-lactate dehydrogenase: ldhA (CHAD_04930).

Modules complete in this genome
  Methylcitrate cycle (M00982)
